AMP biosynthesis via salvage pathway in Aliiroseovarius sediminilitoris

Class: Purine metabolism. Proteins placed by automatic annotation (unreviewed entries).

Sub-pathway: AMP from ADP
Step 1 of 1: adenylate kinase (EC 2.7.4.3). Genes: adk (SAMN05444851_0607, A0A1I0N7B7), adk (SAMN05444851_0975, A0A1I0NN93)
  AMP + ATP = 2 ADP [RHEA:12973]

Sub-pathway: AMP from adenine
Step 1 of 1: adenine phosphoribosyltransferase (EC 2.4.2.7). Genes: apt (SAMN05444851_2419, A0A1I0QD86)
  AMP + diphosphate = 5-phospho-alpha-D-ribose 1-diphosphate + adenine [RHEA:16609]
